Regulon: 470147 targets
Species: Arabidopsis lyrata
Database: PlantRegMap
Method: promoter scan with the factor's binding motif, no further support

Genes with the motif in their promoter (151):
317466, 490898, 481533, 484254, 473051, 480373, 942245, 495151, 491816, 492486, 352555, 337731, 478475, 473739, 949011, 485760, 477490, 923881, 328440, 486241, 486997, 485794, 355149, 470629, 488585,
334956, 487608, 316436, 933283, 496102, 485744, 950332, 481804, 482453, 473932, 492485, 947726, 908471, 941690, 491815, 474078, 923799, 903943, 902344, 490446, 484491, 916257, 318159, 322631, 891750,
472739, 889656, 952093, 887627, 908145, 951679, 475312, 919392, 948849, 887678, 356188, 928171, 315295, 909394, 479255, 923937, 926231, 929436, 347167, 483062, 479836, 952200, 486776, 473956, 896718,
893387, 480016, 493457, 484339, 934162, 923625, 493888, 939859, 484667, 312525, 952120, 347008, 489219, 923064, 487551, 904097, 930144, 943442, 486984, 934779, 949873, 943042, 952201, 928172, 941621,
944125, 941306, 486455, 485693, 908083, 477484, 487858, 938968, 920109, 492753, 494010, 909828, 489762, 933473, 895371, 495622, 483132, 495365, 948554, 941620, 479923, 312283, 952342, 911340, 934425,
489151, 487690, 486983, 493480, 474948, 356189, 944897, 312977, 910977, 478924, 494297, 922988, 492040, 496476, 477696, 920285, 476061, 922987, 934210, 932895, 488410, 470059, 486423, 933471, 491803,
911175
